Pyrimidine salvage in Haematospirillum jordaniae H5569

Genome GCF_001611975.1 (Alphaproteobacteria); 5 of 11 orthologous groups present.

- Cdd, Cytidine deaminase (COG0295; EC 3.5.4.5): AY555_RS07105 (WP_066135138.1, 137 aa)
- Upp, Uracil phosphoribosyltransferase (COG0035; EC 2.4.2.9): AY555_RS02220 (WP_066132859.1, 216 aa)
- NrdB, Ribonucleotide reductase beta subunit (COG0208; EC 1.17.4.1): AY555_RS01125 (WP_066132305.1, 320 aa)
- NrdA, Ribonucleotide reductase alpha subunit (COG0209; EC 1.17.4.1): AY555_RS01120 (WP_082811784.1, 609 aa), AY555_RS09270 (WP_066135939.1, 1202 aa)
- Udp, Uridine phosphorylase (COG2820; EC 2.4.2.3): AY555_RS07100 (WP_066135137.1, 261 aa)
Not found in this genome: SsnA (COG0402), PyrR (COG2065), Udk (COG0572), DeoA (COG0213), Tdk (COG1435), URH1 (COG1957)
